# Cell wall organisation > cutin and suberin > cuticular lipid formation > alkane-forming pathway > CER1-CER3 alkane-forming complex > aldehyde decarbonylase component CER1

Organism: Lotus japonicus
Source: MapMan bin assignment (PLAZA 5.0)

Genes assigned to this bin (3):
- Lj3g0010571
- Lj1g0000338
- Lj3g0004607

Identifier: 21.9.1.7.1.1
Parent bin: Cell wall organisation > cutin and suberin > cuticular lipid formation > alkane-forming pathway > CER1-CER3 alkane-forming complex
